Chromatin organisation > chromatin structure
Marchantia polymorpha, MapMan bin assignment (PLAZA 5.0)

Identifier: 12.1
Parent bin: Chromatin organisation
Child terms with annotated genes: Chromatin organisation > chromatin structure > DNA wrapping (28); Chromatin organisation > chromatin structure > DNA bridging (1); Chromatin organisation > chromatin structure > DNA bending (3); Chromatin organisation > chromatin structure > structure modulation (1)

Chromatin organisation > chromatin structure > DNA wrapping (28):
Mapoly0002s0112, Mapoly0003s0086, Mapoly0003s0088, Mapoly0006s0250, Mapoly0007s0080, Mapoly0007s0226, Mapoly0010s0210, Mapoly0010s0211, Mapoly0010s0212, Mapoly0028s0075, Mapoly0034s0111, Mapoly0036s0142, Mapoly0037s0056, Mapoly0046s0057, Mapoly0053s0016, Mapoly0090s0046, Mapoly0102s0026, Mapoly0102s0037, Mapoly0105s0008, Mapoly0117s0022, Mapoly0123s0001, Mapoly0134s0002, Mapoly0172s0017, Mapoly0172s0018, Mapoly0214s0009,
Mapoly0214s0010, Mapoly0214s0011, Mapoly0218s0011

Chromatin organisation > chromatin structure > DNA bridging (1):
Mapoly0035s0095

Chromatin organisation > chromatin structure > DNA bending (3):
Mapoly0013s0048, Mapoly0043s0128, Mapoly0026s0138

Chromatin organisation > chromatin structure > structure modulation (1):
Mapoly0067s0068
